A KEGG organism pathway
Organism: Neptunomonas concharum (Prokaryotes > Bacteria > other Gammaproteobacteria > Neptunomonas)
Genes are placed on KEGG's reference pathway by orthology. The organism may not use every step.

Reaction sequence 1
1) D-Erythrose 4-phosphate <=> 4-Phospho-D-erythronate. D-Erythrose 4-phosphate + NAD+ + H2O <=> 4-Phospho-D-erythronate + NADH + H+ (R01825, EC 1.2.1.72). Catalysed by D-erythrose 4-phosphate dehydrogenase: F0U83_01515.
2) 4-Phospho-D-erythronate <=> 2-Oxo-3-hydroxy-4-phosphobutanoate. 4-Phospho-D-erythronate + NAD+ <=> 2-Oxo-3-hydroxy-4-phosphobutanoate + NADH + H+ (R04210, EC 1.1.1.290). Catalysed by erythronate-4-phosphate dehydrogenase: F0U83_10875.
3) 2-Oxo-3-hydroxy-4-phosphobutanoate <=> O-Phospho-4-hydroxy-L-threonine. O-Phospho-4-hydroxy-L-threonine + 2-Oxoglutarate <=> 2-Oxo-3-hydroxy-4-phosphobutanoate + L-Glutamate (R05085, EC 2.6.1.52). Catalysed by phosphoserine aminotransferase: serC (F0U83_04170).
4) O-Phospho-4-hydroxy-L-threonine => 2-Amino-3-oxo-4-phosphonooxybutyrate. O-Phospho-4-hydroxy-L-threonine + NAD+ <=> 2-Amino-3-oxo-4-phosphonooxybutyrate + NADH + H+ (R05681, EC 1.1.1.262). Catalysed by 4-hydroxythreonine-4-phosphate dehydrogenase: pdxA (F0U83_03795).
5) 2-Amino-3-oxo-4-phosphonooxybutyrate => 3-Amino-2-oxopropyl phosphate. 2-Amino-3-oxo-4-phosphonooxybutyrate <=> 3-Amino-2-oxopropyl phosphate + CO2 (R07406, EC 1.1.1.262). Catalysed by 4-hydroxythreonine-4-phosphate dehydrogenase: pdxA.
6) 3-Amino-2-oxopropyl phosphate => Pyridoxine phosphate. 3-Amino-2-oxopropyl phosphate + 1-Deoxy-D-xylulose 5-phosphate <=> Pyridoxine phosphate + Orthophosphate + 2 H2O (R05838, EC 2.6.99.2). Catalysed by pyridoxine 5-phosphate synthase: pdxJ (F0U83_13405).
7) Pyridoxine phosphate => Pyridoxal phosphate. Pyridoxine phosphate + Oxygen <=> Hydrogen peroxide + Pyridoxal phosphate (R00278, EC 1.4.3.5). Catalysed by pyridoxamine 5'-phosphate oxidase: pdxH (F0U83_13890).

Further reactions
* O-Phospho-4-hydroxy-L-threonine => 4-Hydroxy-L-threonine. O-Phospho-4-hydroxy-L-threonine + H2O <=> 4-Hydroxy-L-threonine + Orthophosphate (R05086, EC 4.2.3.1). Catalysed by threonine synthase: F0U83_02410.
* Pyridoxine <=> Pyridoxal. Pyridoxine + Oxygen <=> Pyridoxal + Hydrogen peroxide (R01711, EC 1.4.3.5). Catalysed by pyridoxamine 5'-phosphate oxidase: pdxH.
* Pyridoxamine phosphate => Pyridoxal phosphate. Pyridoxamine phosphate + H2O + Oxygen <=> Pyridoxal phosphate + Ammonia + Hydrogen peroxide (R00277, EC 1.4.3.5). Catalysed by pyridoxamine 5'-phosphate oxidase: pdxH.
* Pyridoxamine <=> Pyridoxal. Pyridoxamine + H2O + Oxygen <=> Pyridoxal + Ammonia + Hydrogen peroxide (R01710, EC 1.4.3.5). Catalysed by pyridoxamine 5'-phosphate oxidase: pdxH.

The pathway described above: Vitamin B6 metabolism - Neptunomonas concharum
KEGG pathway ncu00750
Class: Metabolism > Metabolism of cofactors and vitamins

Modules complete in this genome
* Pyridoxal phosphate biosynthesis, erythrose-4P => pyridoxal-P (M00124)
